# Ether lipid metabolism - Citrobacter telavivensis
KEGG pathway ctel00565
Organism: Citrobacter telavivensis (Prokaryotes > Bacteria > Enterobacteria > Citrobacter)
Projected from a reference pathway through KEGG orthologs, so not all of it need apply to this organism.
Class: Metabolism > Lipid metabolism

Reactions
* O-1-Alk-1-enyl-2-acyl-sn-glycero-3-phosphoethanolamine => 1-(1-Alkenyl)-sn-glycero-3-phosphoethanolamine. O-1-Alk-1-enyl-2-acyl-sn-glycero-3-phosphoethanolamine + H2O <=> 1-(1-Alkenyl)-sn-glycero-3-phosphoethanolamine + Carboxylate (R07379, EC 3.1.1.4). Catalysed by phospholipase A1/A2: pldA (GBC03_04940).
* 1-Radyl-2-acyl-sn-glycero-3-phosphocholine => 1-Organyl-2-lyso-sn-glycero-3-phosphocholine. 1-Radyl-2-acyl-sn-glycero-3-phosphocholine + H2O <=> 1-Organyl-2-lyso-sn-glycero-3-phosphocholine + Carboxylate (R07387, EC 3.1.1.4). Catalysed by phospholipase A1/A2: pldA.
